Organism: Koleobacter methoxysyntrophicus. Proteins placed by automatic annotation (unreviewed entries).

Sub-pathway: L-ornithine and urea from L-arginine
Step 1 of 1: arginase (EC 3.5.3.1). Genes: rocF (H0A61_01389, A0A8A0RMB6)
  L-arginine + H2O = urea + L-ornithine [RHEA:20569]

Pathway: urea cycle (nitrogen metabolism) in Koleobacter methoxysyntrophicus.
